AGORA2 Burkholderia cenocepacia J2315: Nucleotide interconversion
Organism: Burkholderia cenocepacia J2315
76 reactions and 84 genes.

- 2,3-cyclic UMP(1-) + H2O -> 3-UMP(2-) + H+ in the cytosol. 2,3-Cyclic UMP 3-nucleotidohydrolase (EC 3.1.4.16), encoded by QU43_RS40040. MetaNetX MNXR34.
- 2,3-Cyclic CMP + H2O -> 3-cmp + H+ in the cytosol. 2,3-Cyclic CMP 3-nucleotidohydrolase (EC 3.1.4.16), encoded by QU43_RS40040. MetaNetX MNXR35.
- 2,3-Cyclic AMP + H2O -> 3-AMP(2-) + H+ in the cytosol. 2,3-Cyclic AMP 3-nucleotidohydrolase (EC 3.1.4.16), encoded by QU43_RS40040. MetaNetX MNXR36.
- 2,3-Cyclic GMP + H2O -> 3-GMP + H+ in the cytosol. 2,3-Cyclic GMP 3-nucleotidohydrolase (EC 3.1.4.16), encoded by QU43_RS40040. MetaNetX MNXR37.
- AMP + ATP <-> 2 ADP in the cytosol. Adenylate Kinase (EC 2.7.4.3), encoded by 216591.5.2859_17.peg. Rhea 12976; KEGG R00127; MetaNetX MNXR95450.
- AMP + GTP <-> ADP + GDP in the cytosol. Adentylate Kinase (GTP) (EC 2.7.4.10, 2.7.4.4), encoded by 216591.5.2859_17.peg. MetaNetX MNXR95452.
- ATP -> 3,5-cyclic AMP(1-) + Diphosphate in the cytosol. Adenylate Cyclase (EC 4.6.1.1), encoded by (WL90_RS02380 [WP_006482076.1] or QU43_RS38510 or QU43_RS36550 or WL90_RS00395 [WP_006482724.1]) or (QU43_RS36550 or QU43_RS38510 or WL90_RS02380 [WP_006482076.1] or WL90_RS00395 [WP_006482724.1]) or WP_012493449.1. Rhea 15392; KEGG R00089; MetaNetX MNXR95444.
- 3,5-cyclic AMP(1-) + H2O -> AMP + H+ in the cytosol. 3, 5-Cyclic-Nucleotide Phosphodiesterase (EC 3.1.4.17, 3.1.4.53), encoded by QU43_RS70020 or QU43_RS42130. Rhea 25280; KEGG R00191; MetaNetX MNXR95886.
- Adenosine + ATP -> ADP + AMP + H+ in the cytosol. Adenosine Kinase (EC 2.7.1.20, 2.7.1.74), encoded by QU43_RS53945 or coaE [WP_006487123.1]. Rhea 20827; KEGG R00185; MetaNetX MNXR95456.
- ADPribose + H2O -> AMP + 2 H+ + alpha-D-Ribose 5-phosphate in the cytosol. ADPribose Diphosphatase (EC 3.6.1.13), encoded by QU43_RS46845 or WP_012492687.1 or WP_006494058.1 or QU43_RS48295 or WL90_RS08100 [WP_006484214.1] or WL90_RS11810 [WP_006484889.1] or QU43_RS64755 or QU43_RS44580 or WP_006491208.1. MetaNetX MNXR95480.
- AMP + H2O + H+ -> IMP + Ammonium in the cytosol. Adenosine Monophosphate Deaminase (EC 3.5.4.17, 3.5.4.6), encoded by WL90_RS03275 [WP_006483427.1] or QU43_RS49555. Rhea 14780; KEGG R00181; MetaNetX MNXR95824.
- L-aspartate + GTP + IMP -> N6-(1,2-Dicarboxyethyl)-AMP + GDP + 2 H+ + phosphate in the cytosol. Adenylosuccinate Synthase (EC 6.3.4.4), encoded by 216591.5.1946.peg or 216591.5.7480.peg. Rhea 15756; KEGG R01135; MetaNetX MNXR95495.
- H2O + IMP + NAD+ -> H+ + NADH + Xanthosine 5-phosphate in the cytosol. IMP Dehydrogenase (EC 1.1.1.205), encoded by 216591.5.2140_19.peg. Rhea 11711; KEGG R01130; MetaNetX MNXR100830.
- ATP + L-glutamine + H2O + Xanthosine 5-phosphate -> AMP + L-glutamate + GMP + 2 H+ + Diphosphate in the cytosol. GMP Synthase (EC 6.3.5.2), encoded by 216591.5.2142_17.peg. Rhea 11683; KEGG R01231; MetaNetX MNXR100384.
- ATP + GMP <-> ADP + GDP in the cytosol. Guanylate Kinase (GMP:ATP) (EC 2.7.4.8), encoded by (gmk [WP_006486663.1] or QU43_RS51755) or (QU43_RS51755 or gmk [WP_006486663.1]). Rhea 20783; KEGG R00332; MetaNetX MNXR100144.
- dATP + GMP <-> dADP + GDP in the cytosol. guanylate kinase (GMPdATP) (EC 2.7.4.8), encoded by QU43_RS51755 or gmk [WP_006486663.1]. MetaNetX MNXR69139.
- AMP + dATP <-> ADP + dADP in the cytosol. adenylate kinase (dATP), encoded by 216591.5.2859_17.peg.
- ATP + dADP <-> ADP + dATP in the cytosol. Nucleoside-Diphosphate Kinase (ATP:dADP) (EC 2.7.4.6), encoded by QU43_RS45980 or ndk [WP_006478674.1]. Rhea 27677; KEGG R01137; MetaNetX MNXR101940.
- ATP + dAMP(2-) <-> ADP + dADP in the cytosol. ATP:AMP Phosphotransferase Ec:2.7.4.11, encoded by adk [WP_006482212.1] or QU43_RS50425. MetaNetX MNXR68634.
- AMP + H2O -> Adenine + alpha-D-Ribose 5-phosphate in the cytosol. AMP nucleosidase (EC 3.2.2.4), encoded by QU43_RS58875 or WL90_RS25590 [WP_012493190.1]. MetaNetX MNXR68363.
- Adenosine + phosphate <-> Adenine + alpha-D-Ribose 1-phosphate in the cytosol. Purine-Nucleoside Phosphorylase (Adenosine) (EC 2.4.2.1), encoded by (QU43_RS67295 or QU43_RS71550 or QU43_RS62730 or QU43_RS72475 or QU43_RS65820 or QU43_RS38755) or (WL90_RS32035 [WP_006484704.1] or WL90_RS29185 [WP_006486001.1] or WL90_RS21170 [WP_006484373.1]). Rhea 27645; KEGG R01561; MetaNetX MNXR103343.
- phosphate + xanthosine <-> alpha-D-Ribose 1-phosphate + Xanthine in the cytosol. Purine-Nucleoside Phosphorylase (Xanthosine) (EC 2.4.2.-, 2.4.2.1), encoded by (QU43_RS38755 or QU43_RS65820 or QU43_RS72475 or QU43_RS62730 or QU43_RS71550 or QU43_RS67295) or QU43_RS64750 or (WL90_RS29185 [WP_006486001.1] or WL90_RS21170 [WP_006484373.1] or WL90_RS32035 [WP_006484704.1]). Rhea 27641; KEGG R02297; MetaNetX MNXR103349.
- P(1),P(4)-bis(5-adenosyl) tetraphosphate(4-) + H2O -> 2 ADP + 2 H+ in the cytosol. Ap4A hydrolase (EC 3.6.1.41), encoded by QU43_RS52400. MetaNetX MNXR734.
- H2O + adenosine 3,5-bismonophosphate(4-) -> AMP + phosphate in the cytosol. 3, 5-Bisphosphate Nucleotidase (EC 3.1.3.7, 3.1.3.97), no gene assigned. Rhea 10043; KEGG R00188; MetaNetX MNXR96321.
- 3,5-Cyclic nucleotide + H2O <-> Nucleoside 5-phosphate in the cytosol. 3,5-Cyclic-nucleotide 5-nucleotidohydrolase, encoded by QU43_RS42130 or QU43_RS70020.
- ATP + CMP <-> ADP + CDP in the cytosol. Cytidylate Kinase (CMP) (EC 2.7.4.14, 2.7.4.25), encoded by WP_006486962.1 or QU43_RS51400. Rhea 11603; KEGG R00512; MetaNetX MNXR97047.
- AMP + CTP <-> ADP + CDP in the cytosol. adenylate kinase (CTP), encoded by 216591.5.2859_17.peg.
- ATP + CDP <-> ADP + CTP in the cytosol. Nucleoside-Diphosphate Kinase (ATP:CDP) (EC 2.7.4.6), encoded by QU43_RS45980 or ndk [WP_006478674.1]. Rhea 25240; KEGG R00570; MetaNetX MNXR101936.
- CTP + H2O + H+ -> Ammonium + UTP in the cytosol. dCTP deaminase (EC 3.5.4.13), encoded by dcd [WP_006398615.1] or QU43_RS49825. MetaNetX MNXR82167.
- ATP + Ammonium + UTP -> ADP + CTP + 2 H+ + phosphate in the cytosol. CTP Synthase (NH3) (EC 6.3.4.2), encoded by QU43_RS47515 or (QU43_RS58135 or WP_006487483.1). Rhea 16600; KEGG R00571; MetaNetX MNXR96944.
- ATP + UDP <-> ADP + UTP in the cytosol. Nucleoside-Diphosphate Kinase (ATP:UDP) (EC 2.7.4.6), encoded by 216591.5.1960_16.peg. Rhea 25101; KEGG R00156; MetaNetX MNXR101935.
- AMP + UTP <-> ADP + UDP in the cytosol. Uridine triphosphate:AMP phosphotransferase (EC 2.7.4.10), encoded by 216591.5.2859_17.peg. MetaNetX MNXR73615.
- CDP + Reduced thioredoxin -> dCDP + H2O + Oxidized thioredoxin in the cytosol. Ribonucleoside-Diphosphate Reductase (CDP) (EC 1.17.4.1), encoded by QU43_RS53840 or QU43_RS53845. KEGG R02024; MetaNetX MNXR104064.
- AMP + dCTP <-> ADP + dCDP in the cytosol. adenylate kinase (dCTP), encoded by 216591.5.2859_17.peg.
- ATP + dCMP <-> ADP + dCDP in the cytosol. Cytidylate Kinase (dCMP) (EC 2.7.4.13, 2.7.4.14, 2.7.4.25), encoded by WP_006486962.1 or QU43_RS51400. Rhea 25097; KEGG R01665; MetaNetX MNXR97053.
- ATP + dCDP <-> ADP + dCTP in the cytosol. Nucleoside-Diphosphate Kinase (ATP:dCDP) (EC 2.7.4.6), encoded by QU43_RS45980 or ndk [WP_006478674.1]. Rhea 27681; KEGG R02326; MetaNetX MNXR101939.
- dCTP + H2O + H+ -> dUTP + Ammonium in the cytosol. dCTP deaminase (EC 3.5.4.13), encoded by dcd [WP_006398615.1] or QU43_RS49825. Rhea 22683; KEGG R02325; MetaNetX MNXR97201.
- AMP + dUTP <-> ADP + dUDP in the cytosol. adenylate kinase (dUTP), encoded by 216591.5.2859_17.peg.
- ATP + dUDP <-> ADP + dUTP in the cytosol. Nucleoside-Diphosphate Kinase (ATP:dUDP) (EC 2.7.4.6), encoded by QU43_RS45980 or ndk [WP_006478674.1]. Rhea 28585; KEGG R02331; MetaNetX MNXR101938.
- ATP + dUMP <-> ADP + dUDP in the cytosol. ATP:dUMP Phosphotransferase (EC 3.2.1.18), encoded by gmk [WP_006486663.1] or QU43_RS51755. MetaNetX MNXR70065.
- 2-deoxyadenosine + H2O + H+ -> Deoxyinosine + Ammonium in the cytosol. Deoxyadenosine Deaminase (EC 3.5.4.4), encoded by QU43_RS66720 or WP_006491124.1 or WL90_RS04905 [WP_006482041.1] or QU43_RS51615 or WP_034178272.1. Rhea 28193; KEGG R02556; MetaNetX MNXR97076.
- ATP + 2-deoxyadenosine -> ADP + dAMP(2-) + H+ in the cytosol. Deoxyadenosine Kinase (EC 2.7.1.145, 2.7.1.74, 2.7.1.76), encoded by QU43_RS53040 and (WL90_RS03540 [WP_006484932.1] or QU43_RS53040). Rhea 23455; KEGG R02089; MetaNetX MNXR97079.
- ATP + Deoxyuridine -> ADP + dUMP + H+ in the cytosol. Deoxyuridine Kinase (ATP:Deoxyuridine) (EC 2.7.1.145, 2.7.1.21), encoded by WP_006486064.1 or WP_012492933.1. Rhea 28209; KEGG R02099; MetaNetX MNXR97817.
- dUMP + 5,10-Methylenetetrahydrofolate -> 7,8-Dihydrofolate + dTMP in the cytosol. Thymidylate Synthase (EC 2.1.1.45), encoded by 216591.5.3019_20.peg. KEGG R02101; MetaNetX MNXR104889.
- ATP + dTMP -> ADP + dTDP in the cytosol. DTMP Kinase (EC 2.7.4.12, 2.7.4.13, 2.7.4.9), encoded by QU43_RS46365 or tmk [WP_006483888.1]. Rhea 13520; KEGG R02094; MetaNetX MNXR97804.
- AMP + dTTP <-> ADP + dTDP in the cytosol. adenylate kinase (dTTP), encoded by 216591.5.2859_17.peg.
- ATP + dTDP <-> ADP + dTTP in the cytosol. Nucleoside-Diphosphate Kinase (ATP:dTDP) (EC 2.7.4.6), encoded by QU43_RS45980 or ndk [WP_006478674.1]. Rhea 27685; KEGG R02093; MetaNetX MNXR101937.
- Deoxyuridine + phosphate <-> 2-Deoxy-D-ribose 1-phosphate + uracil in the cytosol. Deoxyuridine Phosphorylase (EC 2.4.2.1, 2.4.2.2, 2.4.2.3, 2.4.2.4), encoded by (QU43_RS65820 or QU43_RS38755 or QU43_RS72475 or QU43_RS71550 or QU43_RS67295 or QU43_RS62730) or (WL90_RS29185 [WP_006486001.1] or WL90_RS21170 [WP_006484373.1] or WL90_RS32035 [WP_006484704.1]). Rhea 22827; KEGG R02484; MetaNetX MNXR97818.
- Guanosine + H2O -> Guanine + D-ribose in the cytosol. Guanosine ribohydrolase (EC 3.2.2.1), encoded by QU43_RS66735 or WP_006491123.1. MetaNetX MNXR69180.
- 2 GTP + H+ <-> Bis(5-guanosyl) tetraphosphate/GppppG + Diphosphate in the cytosol. GTP:GTP guanylyltransferase, encoded by WP_006484833.1.
- GTP + 3 H2O <-> 2-Amino-5-formylamino-6-(5-phosphoribosylamino)pyrimidin-4(3H)-one + H+ + 2 phosphate in the cytosol. GTP 8,9-hydrolase (phosphate-forming), encoded by WL90_RS10210 [WP_006490193.1].
- GTP -> 3,5-cyclic GMP(1-) + Diphosphate in the cytosol. Guanylate Cyclase (EC 4.6.1.1, 4.6.1.2), encoded by WP_012493449.1. Rhea 13668; KEGG R00434; MetaNetX MNXR100463.
- 3,5-cyclic GMP(1-) + H2O -> GMP + H+ in the cytosol. 3, 5-Cyclic-Nucleotide Phosphodiesterase (EC 3.1.4.17, 3.1.4.35), encoded by QU43_RS70020 or QU43_RS42130. Rhea 16960; KEGG R01234; MetaNetX MNXR100078.
- H2O + Inosine -> Hypoxanthine + D-ribose in the cytosol. Inosine hydrolase (EC 3.2.2.8), encoded by QU43_RS66735 or WP_006491123.1. MetaNetX MNXR69281.
- H2O + Hypoxanthine + NAD+ -> H+ + NADH + Xanthine in the cytosol. hypoxanthine dehydrogenase (EC 1.17.1.4), encoded by QU43_RS39745 or QU43_RS52580 or QU43_RS52585 or QU43_RS52585. Rhea 24673; KEGG R01768; MetaNetX MNXR100747.
- ATP + GDP <-> ADP + GTP in the cytosol. Nucleoside-Diphosphate Kinase (ATP:GDP) (EC 2.7.4.6), encoded by QU43_RS45980 or ndk [WP_006478674.1]. Rhea 27689; KEGG R00330; MetaNetX MNXR96119.
- ATP + dIDP <-> ADP + dITP(4-) in the cytosol. Nucleoside-Diphosphate Kinase (ATP:DIDP) (EC 2.7.4.6), encoded by ndk [WP_006478674.1]. Rhea 30942; KEGG R03530; MetaNetX MNXR101934.
- ATP + Nucleoside phosphate <-> ADP + Nucleoside diphosphate in the cytosol. ATP:nucleoside-phosphate phosphotransferase, encoded by gmk [WP_006486663.1] or QU43_RS51755.
- H2O + Guanosine 3,5-bis(diphosphate) -> GDP + Diphosphate in the cytosol. guanosine-3,5-bis(diphosphate) 3-diphosphatase (EC 3.1.7.2), encoded by QU43_RS51745 or WP_006486667.1. MetaNetX MNXR69771.
- ADP + Reduced thioredoxin -> dADP + H2O + Oxidized thioredoxin in the cytosol. Ribonucleoside-Diphosphate Reductase (ADP) (EC 1.17.4.1), encoded by QU43_RS53840 or QU43_RS53845. KEGG R02017; MetaNetX MNXR104060.
- GDP + Reduced thioredoxin -> dGDP + H2O + Oxidized thioredoxin in the cytosol. Ribonucleoside-Diphosphate Reductase (GDP) (EC 1.17.4.1), encoded by QU43_RS53840 or QU43_RS53845. KEGG R02019; MetaNetX MNXR104062.
- AMP + dGTP <-> ADP + dGDP in the cytosol. adenylate kinase (dGTP), encoded by 216591.5.2859_17.peg.
- ATP + dGMP <-> ADP + dGDP in the cytosol. Deoxyguanylate Kinase (dGMP:ATP) (EC 2.7.4.12, 2.7.4.13, 2.7.4.8), encoded by (gmk [WP_006486663.1] or QU43_RS51755) or (QU43_RS51755 or gmk [WP_006486663.1]). Rhea 12700; KEGG R02090; MetaNetX MNXR97320.
- ATP + dGDP <-> ADP + dGTP in the cytosol. Nucleoside-Diphosphate Kinase (ATP:dGDP) (EC 2.7.4.6), encoded by QU43_RS45980 or ndk [WP_006478674.1]. Rhea 27693; KEGG R01857; MetaNetX MNXR96118.
- dGTP + H2O -> Deoxyguanosine + triphosphate(5-) in the cytosol. Nucleoside triphosphate tripolyhydrolase (EC 3.1.5.1), encoded by WP_006481866.1. MetaNetX MNXR69563.
- ATP + Deoxyguanosine -> ADP + dGMP + H+ in the cytosol. ATP:Deoxyguanosine 5-Phosphotransferase (EC 2.7.1.113), encoded by ((QU43_RS53040 or WL90_RS03540 [WP_006484932.1]) and QU43_RS53040) or QU43_RS53040. MetaNetX MNXR1527.
- AMP + triphosphate(5-) <-> ADP + Diphosphate in the cytosol. adenylate kinase (Inorganic triphosphate) (EC 2.7.4.3), encoded by adk [WP_006482212.1] or QU43_RS50425. MetaNetX MNXR480.
- Reduced thioredoxin + UDP -> dUDP + H2O + Oxidized thioredoxin in the cytosol. Ribonucleoside-Diphosphate Reductase (UDP) (EC 1.17.4.1), encoded by QU43_RS53840 or QU43_RS53845. KEGG R02018; MetaNetX MNXR104066.
- ATP + H+ + sulfate -> 5-adenylyl sulfate(2-) + Diphosphate in the cytosol. Sulfate Adenylyltransferase (EC 2.7.7.4), encoded by 216591.5.2357_10.peg or 216591.5.2358_9.peg or 216591.5.2775_9.peg or 216591.5.2776_10.peg. KEGG R00529; MetaNetX MNXR104240.
- 5-adenylyl sulfate(2-) + ATP -> ADP + H+ + Phosphoadenosine phosphosulfate in the cytosol. Adenylyl-Sulfate Kinase (EC 2.7.1.25), encoded by 216591.5.2358_9.peg or 216591.5.3341.peg. Rhea 24155; KEGG R00509; MetaNetX MNXR95159.
- ATP + Thymidine -> ADP + dTMP + H+ in the cytosol. Thymidine Kinase (ATP:Thymidine) (EC 2.7.1.145, 2.7.1.21), encoded by WP_012492933.1 or WP_006486064.1. KEGG R01567; MetaNetX MNXR104885.
- ATP + UMP <-> ADP + UDP in the cytosol. UMP Kinase (EC 2.7.4.14, 2.7.4.22, 2.7.4.4), encoded by (adk [WP_006482212.1] or QU43_RS50425) or (gmk [WP_006486663.1] or QU43_RS51755). KEGG R00158; MetaNetX MNXR105118.
- Guanosine + H2O + H+ <-> Ammonium + xanthosine in the cytosol. Guanosine Aminohydrolase (EC 3.5.4.15), encoded by WP_012492307.1 or QU43_RS38125. KEGG R02145; MetaNetX MNXR105466.
- H2O + xanthosine -> D-ribose + Xanthine in the cytosol. Xanthosine hydrolase (EC 3.2.2.8), encoded by QU43_RS66735 or WP_006491123.1. MetaNetX MNXR70077.
- Cytidine + ITP(3-) -> CMP + H+ + IDP(3-) in the cytosol. ITPcytidine 5-phosphotransferase (EC 2.7.4.14), encoded by QU43_RS51400 or WP_006486962.1. MetaNetX MNXR73711.
- ATP + IDP(3-) <-> ADP + ITP(3-) in the cytosol. Nucleoside-Diphosphate Kinase (ATP:IDP) (EC 2.7.4.6), encoded by QU43_RS45980 or ndk [WP_006478674.1]. Rhea 30350; KEGG R00722; MetaNetX MNXR101941.